DUMP biosynthesis in Polynucleobacter brandtiae

Class: Pyrimidine metabolism. Proteins placed by automatic annotation (unreviewed entries).

Sub-pathway: dUMP from dCTP (dUTP route)
Step 1 of 2: dCTP deaminase (EC 3.5.4.13). Genes: dcd (B0G85_1706, A0A2M8VJD2)
  dCTP + H2O + H(+) = dUTP + NH4(+) [RHEA:22680]
Step 2 of 2: dUTP diphosphatase (EC 3.6.1.23). Genes: dut (B0G85_1317, A0A2M8VPZ5)
  dUTP + H2O = dUMP + diphosphate + H(+) [RHEA:10248]
